# Purine metabolism - Fructilactobacillus hinvesii
KEGG pathway fhin00230
Organism: Fructilactobacillus hinvesii (Prokaryotes > Bacteria > Bacilli > Fructilactobacillus)
The steps and any description are KEGG's general ones. This genome's genes are matched to them by orthology.
Class: Metabolism > Nucleotide metabolism

Guanine ribonucleotide biosynthesis, IMP => GDP,GTP (module M00050, partly present):
1) IMP => Xanthosine 5'-phosphate. IMP + NAD+ + H2O <=> Xanthosine 5'-phosphate + NADH + H+ (R01130, EC 1.1.1.205). Catalysed by IMP dehydrogenase: M3M39_00765.
2) Xanthosine 5'-phosphate => GMP. ATP + Xanthosine 5'-phosphate + Ammonia <=> AMP + Diphosphate + GMP (R01230, EC 6.3.5.2). Catalysed by GMP synthase (glutamine-hydrolysing): guaA (M3M39_00770). Alternatively: ATP + Xanthosine 5'-phosphate + L-Glutamine + H2O <=> AMP + Diphosphate + GMP + L-Glutamate (R01231, EC 6.3.5.2). Catalysed by GMP synthase (glutamine-hydrolysing): guaA.
3) GMP <=> GDP. ATP + GMP <=> ADP + GDP (R00332, EC 2.7.4.8). Catalysed by guanylate kinase: M3M39_02655, gmk (M3M39_05375).
4) GDP <=> GTP. Reaction R00330. No gene is listed for this step.

Adenine ribonucleotide biosynthesis, IMP => ADP,ATP (module M00049, partly present):
1) IMP => N6-(1,2-Dicarboxyethyl)-AMP. GTP + IMP + L-Aspartate <=> GDP + Orthophosphate + N6-(1,2-Dicarboxyethyl)-AMP (R01135, EC 6.3.4.4). Catalysed by adenylosuccinate synthase: M3M39_00435.
2) N6-(1,2-Dicarboxyethyl)-AMP => AMP. N6-(1,2-Dicarboxyethyl)-AMP <=> Fumarate + AMP (R01083, EC 4.3.2.2). Catalysed by adenylosuccinate lyase: purB (M3M39_00425).
3) AMP <=> ADP. ATP + AMP <=> 2 ADP (R00127, EC 2.7.4.3). Catalysed by adenylate kinase: M3M39_03095.
4) ADP <=> ATP. Reaction R00331. No gene is listed for this step.

Further reactions:
  Aminoimidazole ribotide => 5-Carboxyamino-1-(5-phospho-D-ribosyl)imidazole. ATP + Aminoimidazole ribotide + HCO3- <=> ADP + Orthophosphate + 5-Carboxyamino-1-(5-phospho-D-ribosyl)imidazole (R07404, EC 6.3.4.18). Catalysed by 5-(carboxyamino)imidazole ribonucleotide synthase: M3M39_03205.
  1-(5'-Phosphoribosyl)-5-amino-4-(N-succinocarboxamide)-imidazole <=> 1-(5'-Phosphoribosyl)-5-amino-4-imidazolecarboxamide. 1-(5'-Phosphoribosyl)-5-amino-4-(N-succinocarboxamide)-imidazole <=> Fumarate + 1-(5'-Phosphoribosyl)-5-amino-4-imidazolecarboxamide (R04559, EC 4.3.2.2). Catalysed by adenylosuccinate lyase: purB.
  Adenosine => Inosine. Adenosine + H2O <=> Inosine + Ammonia (R01560, EC 3.5.4.4). Catalysed by adenosine deaminase: add (M3M39_02640).
  D-Ribose 5-phosphate => 5-Phospho-alpha-D-ribose 1-diphosphate. ATP + D-Ribose 5-phosphate <=> AMP + 5-Phospho-alpha-D-ribose 1-diphosphate (R01049, EC 2.7.6.1). Catalysed by ribose-phosphate pyrophosphokinase: M3M39_03905, M3M39_07325.
  1-(5'-Phosphoribosyl)-5-amino-4-imidazolecarboxamide <=> 5-Amino-4-imidazolecarboxyamide. 1-(5'-Phosphoribosyl)-5-amino-4-imidazolecarboxamide + Diphosphate <=> 5-Amino-4-imidazolecarboxyamide + 5-Phospho-alpha-D-ribose 1-diphosphate (R04378, EC 2.4.2.7). Catalysed by adenine phosphoribosyltransferase: M3M39_04095.
  Hypoxanthine => IMP. IMP + Diphosphate <=> Hypoxanthine + 5-Phospho-alpha-D-ribose 1-diphosphate (R01132, EC 2.4.2.8). Catalysed by hypoxanthine phosphoribosyltransferase: hpt (M3M39_07215).
  dAMP <=> dADP. ATP + dAMP <=> ADP + dADP (R01547, EC 2.7.4.3). Catalysed by adenylate kinase: M3M39_03095.
  Deoxyadenosine => Deoxyinosine. Deoxyadenosine + H2O <=> Deoxyinosine + Ammonia (R02556, EC 3.5.4.4). Catalysed by adenosine deaminase: add.
  AMP <=> Adenine. AMP + Diphosphate <=> Adenine + 5-Phospho-alpha-D-ribose 1-diphosphate (R00190, EC 2.4.2.7). Catalysed by adenine phosphoribosyltransferase: M3M39_04095.
  Xanthine => Xanthosine 5'-phosphate. Xanthosine 5'-phosphate + Diphosphate <=> Xanthine + 5-Phospho-alpha-D-ribose 1-diphosphate (R02142, EC 2.4.2.22, 2.4.2.8). Catalysed by hypoxanthine phosphoribosyltransferase: hpt; xanthine phosphoribosyltransferase: M3M39_02960.
  ADP => dADP. dADP + Thioredoxin disulfide + H2O <=> Thioredoxin + ADP (R02017, EC 1.17.4.1). Catalysed by ribonucleoside-diphosphate reductase alpha chain: nrdE (M3M39_06980); ribonucleoside-diphosphate reductase beta chain: nrdF (M3M39_06985).
  GMP => IMP. IMP + Ammonia + NADP+ <=> GMP + NADPH + H+ (R01134, EC 1.7.1.7). Catalysed by GMP reductase: M3M39_01225.
  Guanine => GMP. GMP + Diphosphate <=> Guanine + 5-Phospho-alpha-D-ribose 1-diphosphate (R01229, EC 2.4.2.22, 2.4.2.8). Catalysed by hypoxanthine phosphoribosyltransferase: hpt; xanthine phosphoribosyltransferase: M3M39_02960.
  GDP => dGDP. dGDP + Thioredoxin disulfide + H2O <=> GDP + Thioredoxin (R02019, EC 1.17.4.1). Catalysed by ribonucleoside-diphosphate reductase alpha chain: nrdE; ribonucleoside-diphosphate reductase beta chain: nrdF.
  dGTP => dGMP. dGTP + H2O <=> dGMP + Diphosphate (R01855, EC 3.6.1.-). Catalysed by XTP/dITP diphosphohydrolase: M3M39_05970.
  dGMP <=> dGDP. ATP + dGMP <=> ADP + dGDP (R02090, EC 2.7.4.8). Catalysed by guanylate kinase: M3M39_02655, gmk.
  N6-Succino-2-amino-2'-deoxyadenylate => dZMP. N6-Succino-2-amino-2'-deoxyadenylate <=> dZMP + Fumarate (R12851, EC 4.3.2.2). Catalysed by adenylosuccinate lyase: purB.
  dZMP => dZDP. dZMP + ATP <=> dZDP + ADP (R12852, EC 2.7.4.8). Catalysed by guanylate kinase: M3M39_02655, gmk.
  GTP => Guanosine 3'-diphosphate 5'-triphosphate. ATP + GTP <=> AMP + Guanosine 3'-diphosphate 5'-triphosphate (R00429, EC 2.7.6.5). Catalysed by GTP diphosphokinase / guanosine-3',5'-bis(diphosphate) 3'-diphosphatase: M3M39_04450; GTP pyrophosphokinase: M3M39_03735.
  Guanosine 3'-diphosphate 5'-triphosphate <=> Guanosine 3',5'-bis(diphosphate). Guanosine 3'-diphosphate 5'-triphosphate + H2O <=> Guanosine 3',5'-bis(diphosphate) + Orthophosphate (R03409, EC 3.6.1.11, 3.6.1.40). Catalysed by exopolyphosphatase / guanosine-5'-triphosphate,3'-diphosphate pyrophosphatase: M3M39_07400.
  Guanosine 3',5'-bis(diphosphate) <=> GDP. Guanosine 3',5'-bis(diphosphate) + H2O <=> GDP + Diphosphate (R00336, EC 3.1.7.2). Catalysed by GTP diphosphokinase / guanosine-3',5'-bis(diphosphate) 3'-diphosphatase: M3M39_04450.
  ITP => IMP. ITP + H2O <=> IMP + Diphosphate (R00720, EC 3.6.1.66). Catalysed by XTP/dITP diphosphohydrolase: M3M39_05970.
  ADP-ribose => D-Ribose 5-phosphate. ADP-ribose + H2O <=> AMP + D-Ribose 5-phosphate (R01054, EC 3.6.1.13, 3.6.1.-). Catalysed by ADP-ribose diphosphatase: M3M39_03855.
  alpha-D-Ribose 1-phosphate <=> D-Ribose 5-phosphate (R01057, EC 5.4.2.2). Catalysed by phosphoglucomutase: M3M39_00540.
  XTP => Xanthosine 5'-phosphate. XTP + H2O <=> Xanthosine 5'-phosphate + Diphosphate (R02720, EC 3.6.1.66). Catalysed by XTP/dITP diphosphohydrolase: M3M39_05970.
  dITP => 2'-Deoxyinosine 5'-phosphate. dITP + H2O <=> 2'-Deoxyinosine 5'-phosphate + Diphosphate (R03531, EC 3.6.1.66). Catalysed by XTP/dITP diphosphohydrolase: M3M39_05970.
  2',3'-Cyclic AMP => 3'-AMP. 2',3'-Cyclic AMP + H2O <=> 3'-AMP (R03537, EC 3.1.4.16). Catalysed by 2',3'-cyclic-nucleotide 2'-phosphodiesterase / 3'-nucleotidase: M3M39_02155; 2',3'-cyclic-nucleotide 2'-phosphodiesterase: M3M39_06080.
  3'-AMP => Adenosine. 3'-AMP + H2O <=> Adenosine + Orthophosphate (R01562, EC 3.1.3.6). Catalysed by 2',3'-cyclic-nucleotide 2'-phosphodiesterase / 3'-nucleotidase: M3M39_02155.
  2',3'-Cyclic GMP => Guanosine 3'-phosphate. 2',3'-Cyclic GMP + H2O <=> Guanosine 3'-phosphate (R05135, EC 3.1.4.16). Catalysed by 2',3'-cyclic-nucleotide 2'-phosphodiesterase / 3'-nucleotidase: M3M39_02155; 2',3'-cyclic-nucleotide 2'-phosphodiesterase: M3M39_06080.
  Guanosine 3'-phosphate => Guanosine. Guanosine 3'-phosphate + H2O <=> Guanosine + Orthophosphate (R02148, EC 3.1.3.6). Catalysed by 2',3'-cyclic-nucleotide 2'-phosphodiesterase / 3'-nucleotidase: M3M39_02155.

Modules complete in this genome:
  PRPP biosynthesis, ribose-5P => PRPP (M00005)
